A KEGG organism pathway
Organism: Cololabis saira (Pacific saury) (Eukaryotes > Animals > Fishes > other Teleostei)
Genes are placed on KEGG's reference pathway by orthology. The organism may not use every step.

Reaction sequence 1 (genes listed for only part of it)
1. Dolichyl phosphate => N-Acetyl-D-glucosaminyldiphosphodolichol. UDP-N-acetyl-alpha-D-glucosamine + Dolichyl phosphate <=> UMP + N-Acetyl-D-glucosaminyldiphosphodolichol (R05969, EC 2.7.8.15). Catalysed by UDP-N-acetylglucosamine--dolichyl-phosphate N-acetylglucosaminephosphotransferase: dpagt1 (133460223).
2. N-Acetyl-D-glucosaminyldiphosphodolichol => N,N'-Chitobiosyldiphosphodolichol. UDP-N-acetyl-D-glucosamine + N-Acetyl-D-glucosaminyldiphosphodolichol <=> UDP + N,N'-Chitobiosyldiphosphodolichol (R05970, EC 2.4.1.141). Catalysed by beta-1,4-N-acetylglucosaminyltransferase: alg13 (133435489), zgc:92907 (133447613); beta-1,4-N-acetylglucosaminyltransferase: alg14 (133423349).
3. N,N'-Chitobiosyldiphosphodolichol => (GlcNAc)2 (Man)1 (PP-Dol)1. GDP-D-mannose + N,N'-Chitobiosyldiphosphodolichol <=> GDP + G00003 (R05972, EC 2.4.1.142). Catalysed by beta-1,4-mannosyltransferase: alg1 (133422296).
4. (GlcNAc)2 (Man)1 (PP-Dol)1 => (GlcNAc)2 (Man)2 (PP-Dol)1. GDP-D-mannose + G00003 <=> GDP + G00004 (R05973, EC 2.4.1.132). Catalysed by alpha-1,3/alpha-1,6-mannosyltransferase: alg2 (133431037).
5. (GlcNAc)2 (Man)2 (PP-Dol)1 => (GlcNAc)2 (Man)3 (PP-Dol)1. GDP-D-mannose + G00004 <=> GDP + G00005 (R06238, EC 2.4.1.257). Catalysed by alpha-1,3/alpha-1,6-mannosyltransferase: alg2.
6. (GlcNAc)2 (Man)3 (PP-Dol)1 => (GlcNAc)2 (Man)4 (PP-Dol)1. G00005 + GDP-D-mannose <=> G10526 + GDP (R06127, EC 2.4.1.131). Catalysed by alpha-1,2-mannosyltransferase: alg11 (133424917), 133445820.
7. (GlcNAc)2 (Man)4 (PP-Dol)1 => (GlcNAc)2 (Man)5 (PP-Dol)1. G10526 + GDP-D-mannose <=> G00006 + GDP (R06128, EC 2.4.1.131). Catalysed by alpha-1,2-mannosyltransferase: alg11, 133445820.
8. (GlcNAc)2 (Man)5 (PP-Dol)1 => (GlcNAc)2 (Man)6 (PP-Dol)1. Dolichyl phosphate D-mannose + G00006 <=> Dolichyl phosphate + G10595 (R06258, EC 2.4.1.258). Catalysed by alpha-1,3-mannosyltransferase: alg3 (133452662).
9. (GlcNAc)2 (Man)6 (PP-Dol)1 => (GlcNAc)2 (Man)7 (PP-Dol)1. Dolichyl phosphate D-mannose + G10595 <=> Dolichyl phosphate + G10596 (R06259, EC 2.4.1.259). Catalysed by alpha-1,2-mannosyltransferase: alg9 (133459641).
10. (GlcNAc)2 (Man)7 (PP-Dol)1 => (GlcNAc)2 (Man)8 (PP-Dol)1. Dolichyl phosphate D-mannose + G10596 <=> Dolichyl phosphate + G10597 (R06260, EC 2.4.1.260). Catalysed by alpha-1,6-mannosyltransferase: alg12 (133424593).
11. (GlcNAc)2 (Man)8 (PP-Dol)1 => (GlcNAc)2 (Man)9 (PP-Dol)1. Dolichyl phosphate D-mannose + G10597 <=> Dolichyl phosphate + G00007 (R06261, EC 2.4.1.261). Catalysed by alpha-1,2-mannosyltransferase: alg9.
12. From the substrate of step 1: Dolichyl phosphate => Dolichyl beta-D-glucosyl phosphate. Reaction R01005. No gene is listed for this step.
13. Dolichyl beta-D-glucosyl phosphate + (GlcNAc)2 (Man)9 (PP-Dol)1 => (Glc)1 (GlcNAc)2 (Man)9 (PP-Dol)1. Dolichyl D-glucosyl phosphate + G00007 <=> Dolichyl phosphate + G10598 (R06262, EC 2.4.1.267). Catalysed by alpha-1,3-glucosyltransferase: alg6 (133457872).
14. (Glc)1 (GlcNAc)2 (Man)9 (PP-Dol)1 => (Glc)2 (GlcNAc)2 (Man)9 (PP-Dol)1. Dolichyl D-glucosyl phosphate + G10598 <=> Dolichyl phosphate + G10599 (R06263, EC 2.4.1.265). Catalysed by alpha-1,3-glucosyltransferase: alg8 (133459963).
15. (Glc)2 (GlcNAc)2 (Man)9 (PP-Dol)1 => (Glc)3 (GlcNAc)2 (Man)9 (PP-Dol)1. Dolichyl D-glucosyl phosphate + G10599 <=> Dolichyl phosphate + G00008 (R06264, EC 2.4.1.256). Catalysed by alpha-1,2-glucosyltransferase: alg10 (133423904).

Reaction sequence 2 (genes listed for only part of it)
1. (GlcNAc)3 (Man)5 (Asn)1 => (GlcNAc)3 (Man)3 (Asn)1. G00013 + 2 H2O <=> G00014 + 2 alpha-D-Mannose (R05984, EC 3.2.1.114). Catalysed by alpha-mannosidase II: man2a2 (133444057), man2a1 (133455504).
2. (GlcNAc)3 (Man)3 (Asn)1 => (GlcNAc)4 (Man)3 (Asn)1. UDP-N-acetyl-D-glucosamine + G00014 <=> UDP + G00015 (R05985, EC 2.4.1.143). Catalysed by alpha-1,6-mannosyl-glycoprotein beta-1,2-N-acetylglucosaminyltransferase: mgat2 (133464470), si:ch73-91k6.2 (133464895).
3. (GlcNAc)4 (Man)3 (Asn)1 => (GlcNAc)5 (Man)3 (Asn)1. UDP-N-acetyl-D-glucosamine + G00015 <=> UDP + G00019 (R05986, EC 2.4.1.144). Catalysed by beta-1,4-mannosyl-glycoprotein beta-1,4-N-acetylglucosaminyltransferase: mgat3b (133442552).
4. From the product of step 2: (GlcNAc)4 (Man)3 (Asn)1 => (GlcNAc)5 (Man)3 (Asn)1. UDP-N-acetyl-D-glucosamine + G00015 <=> UDP + G00020 (R05987, EC 2.4.1.145). Catalysed by alpha-1,3-mannosylglycoprotein beta-1,4-N-acetylglucosaminyltransferase A/B: mgat4a (133446200), 133447301, mgat4b (133447466).
5. (GlcNAc)5 (Man)3 (Asn)1 => (GlcNAc)6 (Man)3 (Asn)1. UDP-N-acetyl-D-glucosamine + G00020 <=> UDP + G00021 (R05991, EC 2.4.1.155). Catalysed by alpha-1,3(6)-mannosylglycoprotein beta-1,6-N-acetyl-glucosaminyltransferase: mgat5 (133425058), 133446507; mannosyl alpha-1,6-glycoprotein beta-1,6-N-acetyl-glucosaminyltransferase, isozyme B: 133456470.
6. (GlcNAc)6 (Man)3 (Asn)1 => (GlcNAc)7 (Man)3 (Asn)1. Reaction R05992. No gene is listed for this step.
7. From the product of step 2: (GlcNAc)4 (Man)3 (Asn)1 => Core fucose. GDP-L-fucose + G00015 <=> GDP + Core fucose (R05988, EC 2.4.1.68). Catalysed by glycoprotein 6-alpha-L-fucosyltransferase: fut8b (133464711).
8. Core fucose => (Gal)2 (GlcNAc)4 (LFuc)1 (Man)3 (Asn)1. 2 UDP-D-galactose + Core fucose <=> 2 UDP + G00017 (R05989, EC 2.4.1.38). Catalysed by beta-1,4-galactosyltransferase 1: 133423305, b4galt1l (133446707); beta-1,4-galactosyltransferase 2: b4galt2 (133452842); beta-1,4-galactosyltransferase 3: si:dkey-199f5.8 (133440495), b4galt3 (133457127).
9. (Gal)2 (GlcNAc)4 (LFuc)1 (Man)3 (Asn)1 => DS 3. 2 CMP-N-acetylneuraminate + G00017 <=> 2 CMP + DS 3 (R05990, EC 2.4.3.1). Catalysed by beta-galactoside alpha-2,6-sialyltransferase (sialyltransferase 1): st6gal1 (133460052).

Reaction sequence 3
1. (Glc)3 (GlcNAc)2 (Man)9 (Asn)1 => (Glc)2 (GlcNAc)2 (Man)9 (Asn)1. H2O + G00009 <=> beta-D-Glucose + G00171 (R05979, EC 3.2.1.106). Catalysed by mannosyl-oligosaccharide glucosidase: mogs (133435960).
2. (Glc)2 (GlcNAc)2 (Man)9 (Asn)1 => (Glc)1 (GlcNAc)2 (Man)9 (Asn)1. H2O + G00171 <=> D-Glucose + G00010 (R05980, EC 3.2.1.207). Catalysed by mannosyl-oligosaccharide alpha-1,3-glucosidase: ganabb (133447028).
3. (Glc)1 (GlcNAc)2 (Man)9 (Asn)1 => (GlcNAc)2 (Man)9 (Asn)1. H2O + G00010 <=> D-Glucose + G00011 (R05981, EC 3.2.1.207). Catalysed by mannosyl-oligosaccharide alpha-1,3-glucosidase: ganabb.
4. (GlcNAc)2 (Man)9 (Asn)1 => (GlcNAc)2 (Man)8 (Asn)1. H2O + G00011 <=> D-Mannose + G10694 (R06722, EC 3.2.1.209). Catalysed by endoplasmic reticulum Man9GlcNAc2 1,2-alpha-mannosidase: man1b1a (133455434).
5. (GlcNAc)2 (Man)8 (Asn)1 => (GlcNAc)2 (Man)5 (Asn)1. G10694 + 3 H2O <=> G00012 + 3 D-Mannose (R12479, EC 3.2.1.113). Catalysed by mannosyl-oligosaccharide alpha-1,2-mannosidase: man1a1 (133418644), 133437352, man1a2 (133445827).

Further reactions
* (Glc)3 (GlcNAc)2 (Man)9 (PP-Dol)1 + Protein asparagine => Dolichyl diphosphate + (Glc)3 (GlcNAc)2 (Man)9 (Asn)1. Protein asparagine + G00008 <=> Dolichyl diphosphate + G00009 (R05976, EC 2.4.99.18). Catalysed by dolichyl-diphosphooligosaccharide---protein glycosyltransferase subunit 4: ost4 (133464550); dolichyl-diphosphooligosaccharide---protein glycosyltransferase: 133425010; dolichyl-diphosphooligosaccharide---protein glycosyltransferase subunit 1 (ribophorin I): rpn1 (133448908); dolichyl-diphosphooligosaccharide---protein glycosyltransferase subunit 2 (ribophorin II): rpn2 (133448942); dolichyl-diphosphooligosaccharide---protein glycosyltransferase subunit DAD1/OST2: dad1 (133452051); dolichyl-diphosphooligosaccharide---protein glycosyltransferase subunit DDOST/WBP1: ddost (133457410); dolichyl-diphosphooligosaccharide---protein glycosyltransferase subunit MAGT1/TUSC3: 133447320, tusc3 (133452732); oligosaccharyltransferase complex subunit OSTC: ostc (133420150); transmembrane protein 258: tmem258 (133444175); dolichyl-diphosphooligosaccharide--protein glycosyltransferase subunit KCP2: krtcap2 (133441025).
* Dolichol => Dolichyl phosphate. CTP + Dolichol <=> CDP + Dolichyl phosphate (R01018, EC 2.7.1.108). Catalysed by dolichol kinase: dolk (133454976).
* GDP-mannose + Dolichyl phosphate => Dolichyl phosphate D-mannose. GDP-mannose + Dolichyl phosphate <=> GDP + Dolichyl phosphate D-mannose (R01009, EC 2.4.1.83). Catalysed by dolichol-phosphate mannosyltransferase: dpm1 (133456601); dolichol phosphate-mannose biosynthesis regulatory protein: dpm2 (133463476); dolichol-phosphate mannosyltransferase subunit 3: dpm3 (133461029).
* (GlcNAc)2 (Man)5 (Asn)1 => (GlcNAc)3 (Man)5 (Asn)1. UDP-N-acetyl-D-glucosamine + G00012 <=> UDP + G00013 (R05983, EC 2.4.1.101). Catalysed by alpha-1,3-mannosyl-glycoprotein beta-1,2-N-acetylglucosaminyltransferase: mgat1a (133438439), mgat1b (133460528).
* Dolichyl diphosphate => Dolichyl phosphate. Dolichyl diphosphate + H2O <=> Dolichyl phosphate + Orthophosphate (R01004, EC 3.6.1.43). Catalysed by dolichyldiphosphatase: dolpp1 (133454574).
* Polyprenol => Dolichol. Dolichol + NADP+ <=> Polyprenol + NADPH + H+ (R12299, EC 1.3.1.94). Catalysed by 3-oxo-5-alpha-steroid 4-dehydrogenase 3 / polyprenol reductase: srd5a3 (133457757).
* Polyprenol => ditrans,polycis-Polyprenal. Polyprenol + NAD+ <=> ditrans,polycis-Polyprenal + NADH + H+ (R13402, EC 1.1.1.441). Catalysed by polyprenol dehydrogenase [NAD(P)H]: dhrsx (133425151), 133446048.
* ditrans,polycis-Polyprenal => Dolichal. Dolichal + NADP+ <=> ditrans,polycis-Polyprenal + NADPH + H+ (R13444, EC 1.3.1.94). Catalysed by 3-oxo-5-alpha-steroid 4-dehydrogenase 3 / polyprenol reductase: srd5a3.
* Dolichal => Dolichol. Dolichol + NADP+ <=> Dolichal + NADPH + H+ (R13403, EC 1.1.1.441). Catalysed by polyprenol dehydrogenase [NAD(P)H]: dhrsx, 133446048.

Interactions and regulation (reference wiring, genes placed by orthology)
* man1b1a is linked to man1a1/man1a2/133437352 [MAN1A_C] (relation type not given).
* man1a1/man1a2/133437352 [MAN1A_C] is linked to mgat1a/mgat1b (relation type not given).

Other genes on the map
* 133446216: beta-galactoside alpha-2,6-sialyltransferase (sialyltransferase 2) [K00779; EC 2.4.3.1]
* st6gal2a (133446572): beta-galactoside alpha-2,6-sialyltransferase (sialyltransferase 2) [K00779; EC 2.4.3.1]

Name of this pathway: N-Glycan biosynthesis - Cololabis saira (Pacific saury)
KEGG pathway csai00510
Class: Metabolism > Glycan biosynthesis and metabolism

N-glycans or asparagine-linked glycans are major constituents of glycoproteins in eukaryotes. N-glycans are covalently attached to asparagine with the consensus sequence of Asn-X-Ser/Thr by an N-glycosidic bond, GlcNAc b1- Asn. Biosynthesis of N-glycans begins on the cytoplasmic face of the ER membrane with the transferase reaction of UDP-GlcNAc and the lipid-like precursor P-Dol (dolichol phosphate) to generate GlcNAc a1- PP-Dol. After sequential addition of monosaccharides by ALG glycosyltransferases, the N-glycan precursor is attached by the OST (oligosaccharyltransferase) complex to the polypeptide chain that is being synthesized and translocated through the ER membrane. The protein-bound N-glycan precursor is subsequently trimmed, extended, and modified in the ER and Golgi by a complex series of reactions catalyzed by membrane-bound glycosidases and glycosyltransferases. N-glycans thus synthesized are classified into three types: high-mannose type, complex type, and hybrid type. Defects in N-glycan biosynthesis lead to a variety of human diseases known as congenital disorders of glycosylation.

Modules complete in this genome
* N-glycan precursor biosynthesis (M00055)
* N-glycosylation by oligosaccharyltransferase (M00072)
* N-glycan precursor trimming (M00073)
* N-glycan biosynthesis, complex type (M00075)
